A KEGG organism pathway
Organism: Leptospira interrogans serovar Copenhageni (Prokaryotes > Bacteria > Spirochaetota > Leptospira)
Genes are placed on KEGG's reference pathway by orthology. The organism may not use every step.

Reaction sequence 1 (genes listed for only part of it)
Step 1: Tetrahydrofolate <=> 5,10-Methylenetetrahydrofolate. 5,10-Methylenetetrahydrofolate + Glycine + H2O <=> Tetrahydrofolate + L-Serine (R00945, EC 2.1.2.1). Catalysed by glycine hydroxymethyltransferase: glyA (LIC_12335).
Step 2: 5,10-Methylenetetrahydrofolate <=> 5,10-Methenyltetrahydrofolate. 5,10-Methylenetetrahydrofolate + NADP+ <=> 5,10-Methenyltetrahydrofolate + NADPH (R01220, EC 1.5.1.5). Catalysed by methylenetetrahydrofolate dehydrogenase (NADP+) / methenyltetrahydrofolate cyclohydrolase: folD (LIC_12026).
Step 3: 5,10-Methenyltetrahydrofolate <=> 10-Formyltetrahydrofolate. 5,10-Methenyltetrahydrofolate + H2O <=> 10-Formyltetrahydrofolate + H+ (R01655, EC 3.5.4.9). Catalysed by methylenetetrahydrofolate dehydrogenase (NADP+) / methenyltetrahydrofolate cyclohydrolase: folD.
Step 4: 10-Formyltetrahydrofolate <=> Tetrahydrofolate. Reaction R00943. No gene is listed for this step.

Reaction sequence 2 (genes listed for only part of it)
Step 1: L-Methionine => S-Adenosyl-L-methionine. Orthophosphate + Diphosphate + S-Adenosyl-L-methionine <=> ATP + L-Methionine + H2O (R00177, EC 2.5.1.6). Catalysed by S-adenosylmethionine synthetase: metK (LIC_11354).
Step 2: S-Adenosyl-L-methionine => S-Adenosyl-L-homocysteine. Reaction R04858. No gene is listed for this step.
Step 3: S-Adenosyl-L-homocysteine => L-Homocysteine. S-Adenosyl-L-homocysteine + H2O <=> Adenosine + L-Homocysteine (R00192, EC 3.13.2.1). Catalysed by adenosylhomocysteinase: ahcY (LIC_20083).
Step 4: L-Serine + L-Homocysteine => L-Cystathionine. Reaction R01290. No gene is listed for this step.

Further reactions
- 5-Methyltetrahydrofolate <=> Tetrahydrofolate. 5-Methyltetrahydrofolate + L-Homocysteine <=> Tetrahydrofolate + L-Methionine (R00946, EC 2.1.1.13). Catalysed by 5-methyltetrahydrofolate--homocysteine methyltransferase: metH (LIC_20085).
- Tetrahydrofolate <=> 5,10-Methylenetetrahydrofolate. [Protein]-S8-aminomethyldihydrolipoyllysine + Tetrahydrofolate <=> Dihydrolipoylprotein + 5,10-Methylenetetrahydrofolate + Ammonia (R04125, EC 2.1.2.10). Catalysed by glycine cleavage system T protein (aminomethyltransferase): gcvT (LIC_10311).
- 5,10-Methylenetetrahydrofolate => 5-Methyltetrahydrofolate. 5-Methyltetrahydrofolate + NAD+ <=> 5,10-Methylenetetrahydrofolate + NADH + H+ (R07168, EC 1.5.1.54). Catalysed by methylenetetrahydrofolate reductase (NADH): metF (LIC_20002).
- 5,10-Methenyltetrahydrofolate => Folinic acid. Folinic acid <=> 5,10-Methenyltetrahydrofolate + H2O (R02300, EC 2.1.2.10). Catalysed by glycine cleavage system T protein (aminomethyltransferase): gcvT.
- Folinic acid => 5,10-Methenyltetrahydrofolate. ATP + Folinic acid + H+ <=> ADP + Orthophosphate + 5,10-Methenyltetrahydrofolate (R02301, EC 6.3.3.2). Catalysed by 5-formyltetrahydrofolate cyclo-ligase: LIC_12458.
- 5,10-Methenyltetrahydrofolate => Tetrahydrofolate. 5'-Phosphoribosylglycinamide + 5,10-Methenyltetrahydrofolate + H2O <=> 5'-Phosphoribosyl-N-formylglycinamide + Tetrahydrofolate (R04326, EC 2.1.2.2). Catalysed by phosphoribosylglycinamide formyltransferase 1: purN (LIC_11656).
- 10-Formyltetrahydrofolate <=> Tetrahydrofolate. 10-Formyltetrahydrofolate + 5'-Phosphoribosylglycinamide <=> Tetrahydrofolate + 5'-Phosphoribosyl-N-formylglycinamide (R04325, EC 2.1.2.2). Catalysed by phosphoribosylglycinamide formyltransferase 1: purN.
- 10-Formyltetrahydrofolate <=> Tetrahydrofolate. 10-Formyltetrahydrofolate + 1-(5'-Phosphoribosyl)-5-amino-4-imidazolecarboxamide <=> Tetrahydrofolate + 1-(5'-Phosphoribosyl)-5-formamido-4-imidazolecarboxamide (R04560, EC 2.1.2.3). Catalysed by phosphoribosylaminoimidazolecarboxamide formyltransferase / IMP cyclohydrolase: purH (LIC_11655).

Other genes on the map
- gcvP (LIC_10309): glycine cleavage system P-protein [K00281; EC 1.4.4.2]
- gcvH (LIC_10310): glycine cleavage system H protein [K02437]
- LIC_11159: dihydrolipoyl dehydrogenase [K00382; EC 1.8.1.4]
- lpdA (LIC_12475): dihydrolipoamide dehydrogenase [K00382; EC 1.8.1.4]

Compounds on the reference map, across all species
ATP; S-Adenosyl-L-methionine; S-Adenosyl-L-homocysteine; Glycine; L-Serine; L-Methionine; L-Cysteine; Tetrahydrofolate; Choline; 5,10-Methylenetetrahydrofolate; L-Homocysteine; Adenosine; Sarcosine; 10-Formyltetrahydrofolate; dTMP; dUMP; Dihydrofolate; 5-Methyltetrahydrofolate; 5,10-Methenyltetrahydrofolate; Folate; Betaine aldehyde; 5-Formiminotetrahydrofolate; Betaine; N,N-Dimethylglycine; L-Cystathionine; Folinic acid

This pathway is One carbon pool by folate - Leptospira interrogans serovar Copenhageni.
KEGG pathway lic00670
Class: Metabolism > Metabolism of cofactors and vitamins

Modules complete in this genome
- Glycine cleavage system (M00621)

Related pathways
- Glycine, serine and threonine metabolism; Cysteine and methionine metabolism; Folate biosynthesis
